Pathway: Nitrogen metabolism - Algimonas porphyrae
KEGG pathway apop00910
Organism: Algimonas porphyrae (Prokaryotes > Bacteria > Alphaproteobacteria > Algimonas)
Derived from the reference map by orthology, which does not show that the pathway is active here.
Only part of this genome's gene assignments is listed here.
Class: Metabolism > Energy metabolism

Reactions
Ammonia => L-Glutamine. ATP + L-Glutamate + Ammonia <=> ADP + Orthophosphate + L-Glutamine (R00253, EC 6.3.1.2). Catalysed by glutamine synthetase: glnA (AB6B39_00345).
L-Glutamate <=> Ammonia. L-Glutamate + NADP+ + H2O <=> 2-Oxoglutarate + Ammonia + NADPH + H+ (R00248, EC 1.4.1.13). Catalysed by glutamate synthase (NADPH) large chain: gltB (AB6B39_13640).
L-Glutamine => L-Glutamate. 2 L-Glutamate + NADP+ <=> L-Glutamine + 2-Oxoglutarate + NADPH + H+ (R00114, EC 1.4.1.13). Catalysed by glutamate synthase (NADPH) large chain: gltB.
